Pathway: Ascorbate and aldarate metabolism - Roseimicrobium sp. ORNL1
KEGG pathway roo00053
Organism: Roseimicrobium sp. ORNL1 (Prokaryotes > Bacteria > Verrucomicrobiota > Roseimicrobium)
The steps and any description are KEGG's general ones. This genome's genes are matched to them by orthology.
Class: Metabolism > Carbohydrate metabolism

[UDP-GlcA/GalA biosynthesis, UDP-Glc => UDP-GlcA => UDP-GalA (module M00999, complete in this genome)]
1. UDP-glucose => UDP-glucuronate. UDP-glucose + H2O + 2 NAD+ <=> UDP-glucuronate + 2 NADH + 2 H+ (R00286, EC 1.1.1.22). Catalysed by UDPglucose 6-dehydrogenase: G5S37_00845, G5S37_21395.
2. UDP-glucuronate <=> UDP-D-galacturonate (R01385, EC 5.1.3.6). Catalysed by UDP-glucuronate 4-epimerase: G5S37_29280.

[Further reactions]
- L-Gulonate <=> L-Gulono-1,4-lactone. L-Gulono-1,4-lactone + H2O <=> L-Gulonate (R02933, EC 3.1.1.17). Catalysed by gluconolactonase: G5S37_19495, G5S37_03225.
- L-Xylulose 5-phosphate => L-Ribulose 5-phosphate. L-Ribulose 5-phosphate <=> L-Xylulose 5-phosphate (R03244, EC 5.1.3.22). Catalysed by L-ribulose-5-phosphate 3-epimerase: G5S37_23560, G5S37_19945, G5S37_25090, G5S37_31000.
- L-Ribulose 5-phosphate <=> D-Xylulose 5-phosphate (R05850, EC 5.1.3.4). Catalysed by L-ribulose-5-phosphate 4-epimerase: araD (G5S37_11500).
- D-Glucuronate <=> D-Glucuronate 1-phosphate. ATP + D-Glucuronate <=> ADP + D-Glucuronate 1-phosphate (R01476, EC 2.7.1.43). Catalysed by glucuronokinase: G5S37_22820.
- D-Glucuronolactone <=> D-Glucarate. D-Glucuronolactone + NAD+ + 2 H2O <=> D-Glucarate + NADH + H+ (R02957, EC 1.2.1.3). Catalysed by aldehyde dehydrogenase (NAD+): G5S37_15645.
- 2,5-Dioxopentanoate <=> 2-Oxoglutarate. 2,5-Dioxopentanoate + NADP+ + H2O <=> 2-Oxoglutarate + NADPH + H+ (R00264, EC 1.2.1.26, 1.2.1.3). Catalysed by aldehyde dehydrogenase (NAD+): G5S37_15645; 2,5-dioxopentanoate dehydrogenase: G5S37_23965.
- 5-Dehydro-4-deoxy-D-glucarate <=> 2-Hydroxy-3-oxopropanoate + Pyruvate. 5-Dehydro-4-deoxy-D-glucarate <=> Pyruvate + 2-Hydroxy-3-oxopropanoate (R02754, EC 4.1.2.20). Catalysed by 2-dehydro-3-deoxyglucarate aldolase: G5S37_07825.
- 2-Hydroxy-3-oxopropanoate + Pyruvate <=> 2-Dehydro-3-deoxy-D-glucarate (R03277, EC 4.1.2.20). Catalysed by 2-dehydro-3-deoxyglucarate aldolase: G5S37_07825.
- 2-Dehydro-3-deoxy-D-xylonate <=> 2,5-Dioxopentanoate. 2-Dehydro-3-deoxy-D-xylonate <=> 2,5-Dioxopentanoate + H2O (R09186, EC 4.2.1.141). Catalysed by 2-dehydro-3-deoxy-D-arabinonate dehydratase: G5S37_23855.

[Modules complete in this genome]
- UDP-GlcA/GalA biosynthesis, UDP-Glc => UDP-GlcA => UDP-GalA (M00999)
